L-threonine biosynthesis in Ruegeria faecimaris

Class: Amino-acid biosynthesis. Proteins placed by automatic annotation (unreviewed entries).

Sub-pathway: L-threonine from L-aspartate
Step 1 of 5: aspartate kinase (EC 2.7.2.4). Genes: SAMN06265380_10849 (A0A521DXW8)
  L-aspartate + ATP = 4-phospho-L-aspartate + ADP [RHEA:23776]
Step 2 of 5: aspartate-semialdehyde dehydrogenase (EC 1.2.1.11). Genes: asd (SAMN06265380_106144, A0A521DK10)
  L-aspartate 4-semialdehyde + phosphate + NADP(+) = 4-phospho-L-aspartate + NADPH + H(+) [RHEA:24284]
Step 5 of 5: threonine synthase (EC 4.2.3.1). Genes: SAMN06265380_10830 (A0A521DWW2)
  O-phospho-L-homoserine + H2O = L-threonine + phosphate [RHEA:10840]

Not placed at a step:
Other members. Genes: SAMN06265380_1011047 (A0A521BPX8)
